Organism: Rattus norvegicus (translated from human by orthology)
Evidence: text mining, prediction, high-throughput screens or automatic expansion of pathway diagrams; not curated as such by hand

Text-mined or predicted regulation:
- Myc (Myc proto-oncogene protein) induces transcription of [this gene product] [TFactS, DoRothEA confidence D; PMID 11983916]
- Onecut1 induces transcription of [this gene product] [ExTRI; PMID 20967225]
- Transcription factors without a cited paper, each regulates transcription of [this gene product]: A6IYS9 [HOCOMOCO, ReMap, DoRothEA confidence C]; Egr1, Esr1, Ets1, Foxa1, Gata3, Hnf4a, Tfap2c [PAZAR, DoRothEA confidence D]; Hsf1 [ENCODE-proximal, HOCOMOCO, JASPAR, ReMap, DoRothEA confidence C]

Target: Hsph1
Identifier: Q66HA8
Protein name: Heat shock protein 105 kDa